EMBL GEMs Corynebacterium halotolerans YIM 70093 DSM 44683: Carbohydrates and related molecules
Organism: Corynebacterium halotolerans YIM 70093 DSM 44683
8 reactions and 8 genes.
The model file names no subsystems; reactions are grouped by the subsystem or pathway that their identifiers have in BiGG, VMH, KEGG or MetaCyc, so a group may be only a fragment of its pathway.

1. Aldehyde dehydrogenase  propanal  NAD
   H2O + Nicotinamide adenine dinucleotide + Propanal → 2 H+ + Nicotinamide adenine dinucleotide - reduced + Propionate (n-C3:0)  (cytosol)
   Genes: WP_015399608.1 or WP_015399959.1

2. Arabinose reductase, EC 1.1.1.2, 1.1.1.21
   L-Arabinose + H+ + Nicotinamide adenine dinucleotide phosphate - reduced ⇌ Nicotinamide adenine dinucleotide phosphate + L Arabinitol  (cytosol)
   Genes: WP_015400254.1

3. FORAMD, EC 3.5.1.49
   H2O + Formamide → Formate + Ammonium  (cytosol)
   Genes: WP_015402118.1

4. Glyoxalate carboligase, EC 4.1.1.47
   2 Glyoxylate + H+ → CO2 + 2 Hydroxy 3 oxopropanoate  (cytosol)
   Genes: WP_015400516.1

5. 2 hydroxy 3 oxopropionate reductase  NAD, EC 1.1.1, 1.1.1.60
   (R)-Glycerate + Nicotinamide adenine dinucleotide ⇌ H+ + Nicotinamide adenine dinucleotide - reduced + 2 Hydroxy 3 oxopropanoate  (cytosol)

6. Gluconokinase, EC 2.7.1.12
   ATP + D Gluconate → 6-Phospho-D-gluconate + ADP + H+  (cytosol)
   Genes: WP_015402157.1

7. Methyl cis aconitase
   2-Methylcitrate ⇌ Methylisocitrate  (cytosol)
   Genes: WP_015400084.1

8. Tartrate decarboxylase, EC 4.1.1.73
   H+ + L-tartrate → CO2 + (R)-Glycerate  (cytosol)
   Genes: WP_015399594.1